Propanoyl-CoA degradation in Polynucleobacter tropicus

Class: Metabolic intermediate metabolism. Proteins placed by automatic annotation (unreviewed entries).

Sub-pathway: succinyl-CoA from propanoyl-CoA
Step 1 of 3: propionyl-CoA carboxylase (EC 6.4.1.3). Genes: accC (DCO17_05510, A0A6M9Q3F7)
  propanoyl-CoA + hydrogencarbonate + ATP = (S)-methylmalonyl-CoA + ADP + phosphate + H(+) [RHEA:23720]
